Glycolysis / Gluconeogenesis in Slackia isoflavoniconvertens (metagenomic species pangenome msp_0794)
Subsystem of Gut microbiome atlas model msp_0794, a genome-scale metabolic model of Slackia isoflavoniconvertens (metagenomic species pangenome msp_0794). It holds 16 reactions.
The model file names no subsystems; reactions are grouped by the subsystem or pathway that their identifiers have in BiGG, VMH, KEGG or MetaCyc, so a group may be only a fragment of its pathway.

1. pyruvate:thiamin diphosphate acetaldehydetransferase, EC 1.2.4.1, 2.2.1.6, 4.1.1.1
   Pyruvate + TPP + H+ => CO2 + 2-Hydroxyethyl-ThPP  (cytosol)

2. 2-Phospho-D-glycerate hydro-lyase, EC 4.2.1.11
   2-Phospho-D-glycerate <=> H2O + Phosphoenolpyruvate  (cytosol)

3. (S)-Lactate:NAD+ oxidoreductase, EC 1.1.1.27
   NADH + Pyruvate + H+ => NAD + L-Lactate  (cytosol)

4. Ethanol:NAD+ oxidoreductase, EC 1.1.1.1, 1.1.1.71
   NAD + Ethanol <=> NADH + H+ + Acetaldehyde  (cytosol)

5. Acetaldehyde:NAD+ oxidoreductase, EC 1.2.1.3, 1.2.1.5
   H2O + NAD + Acetaldehyde => NADH + Acetate + 2 H+  (cytosol)

6. Acetate:CoA ligase (AMP-forming), EC 6.2.1.1
   ATP + CoA + Acetate + H+ => PPi + AMP + Acetyl-CoA  (cytosol)

7. acetyl-CoA:enzyme N6-(dihydrolipoyl)lysine S-acetyltransferase, EC 2.3.1.12
   Acetyl-CoA + Dihydrolipoamide <=> CoA + S-Acetyldihydrolipoamide  (cytosol)

8. alpha-D-Glucose 1-phosphate 1,6-phosphomutase, EC 5.4.2.2, 5.4.2.5
   Glucose-1-phosphate <=> D-glucose-6-phosphate  (cytosol)

9. alpha-D-Glucose 6-phosphate ketol-isomerase, EC 5.1.3.15, 5.3.1.9
   D-glucose-6-phosphate <=> beta-D-Glucose 6-phosphate  (cytosol)

10. beta-D-Glucose 6-phosphate ketol-isomerase, EC 5.3.1.9
   beta-D-Glucose 6-phosphate <=> D-fructose-6-phosphate  (cytosol)

11. D-Glyceraldehyde-3-phosphate ketol-isomerase, EC 5.3.1.1
   Glyceraldehyde3-phosphate <=> Glycerone-phosphate  (cytosol)

12. D-Glyceraldehyde-3-phosphate:NAD+ oxidoreductase(phosphorylating), EC 1.2.1.12, 1.2.1.13, 1.2.1.59
   NAD + Phosphate + Glyceraldehyde3-phosphate <=> NADH + 1,3-Bisphospho-D-glycerate  (cytosol)

13. ATP:3-phospho-D-glycerate 1-phosphotransferase, EC 2.7.2.3
   ADP + 1,3-Bisphospho-D-glycerate => ATP + H+ + 3-Phosphoglycerate  (cytosol)

14. 2-Phospho-D-glycerate 2,3-phosphomutase, EC 5.4.2.1, 5.4.2.4
   2-Phospho-D-glycerate <=> 3-Phosphoglycerate  (cytosol)

15. ATP:D-glucose 6-phosphotransferase, EC 2.7.1.1, 2.7.1.2
   ATP + beta-D-Glucose => ADP + beta-D-Glucose 6-phosphate  (cytosol)

16. pyruvate:ferredoxin 2-oxidoreductase (CoA-acetylating), EC 1.2.7.1
   CoA + Pyruvate + 2 Oxidizedferredoxin => CO2 + Acetyl-CoA + 2 H+ + 2 Reducedferredoxin  (cytosol)